Organism: Pachycephala philippinensis. Proteins placed by automatic annotation (unreviewed entries).

Sub-pathway: protein N(6)-(lipoyl)lysine from lipoate
Step 2 of 2: lipoyl amidotransferase (EC 2.3.1.200). Genes: Lipt1 (PACPHI_R08761, A0A7K9Q2W2)
  N(6)-[(R)-lipoyl]-L-lysyl-[glycine-cleavage complex H protein] + L-lysyl-[lipoyl-carrier protein] = L-lysyl-[glycine-cleavage complex H protein] + N(6)-[(R)-lipoyl]-L-lysyl-[lipoyl-carrier protein] [RHEA:16413]
  (R)-lipoyl-5'-AMP + L-lysyl-[lipoyl-carrier protein] = N(6)-[(R)-lipoyl]-L-lysyl-[lipoyl-carrier protein] + AMP + 2 H(+) [RHEA:20473]

Pathway: protein lipoylation via exogenous pathway (protein modification) in Pachycephala philippinensis.
